Organism: Pradoshia D12, genome GCF_008935075.1 (Bacilli); 7 of 10 orthologous groups of one pathway present.

- ThrA, Homoserine dehydrogenase (COG0460; EC 1.1.1.3): F7984_RS16395 (WP_139892275.1, 449 aa)
  (1) L-homoserine + NAD(+) = L-aspartate 4-semialdehyde + NADH + H(+). (2) L-homoserine + NADP(+) = L-aspartate 4-semialdehyde + NADPH + H(+)
- MetA, Homoserine O-succinyltransferase (COG1897; EC 2.3.1.46): F7984_RS11130 (WP_066107265.1, 302 aa)
  L-homoserine + succinyl-CoA = O-succinyl-L-homoserine + CoA
- MetC, Cystathionine gamma-synthase (COG0626; EC 2.5.1.48): F7984_RS02290 (WP_066108311.1, 394 aa), F7984_RS12990 (WP_066104782.1, 366 aa)
  O-succinyl-L-homoserine + L-cysteine = L,L-cystathionine + succinate + H(+)
- MET17, O-acetylhomoserine sulfhydrylase (COG2873; EC 2.5.1.49): F7984_RS16520 (WP_066106478.1, 439 aa)
  O-acetyl-L-homoserine + methanethiol = L-methionine + acetate + H(+)
- MetH1, Methionine synthase I (cobalamin-dependent), methyltransferase domain (COG0646; EC 2.1.1.13): F7984_RS10755 (WP_140461566.1, 1147 aa), F7984_RS10760 (WP_140461567.1, 619 aa)
  (6S)-5-methyl-5,6,7,8-tetrahydrofolate + L-homocysteine = (6S)-5,6,7,8-tetrahydrofolate + L-methionine
- MetH2, Methionine synthase I, cobalamin-binding domain (COG1410; EC 2.1.1.13): F7984_RS10755 (WP_140461566.1, 1147 aa)
  (6S)-5-methyl-5,6,7,8-tetrahydrofolate + L-homocysteine = (6S)-5,6,7,8-tetrahydrofolate + L-methionine
- MetK, S-adenosylmethionine synthetase (COG0192; EC 2.5.1.6): F7984_RS15655 (WP_140462214.1, 399 aa)
  L-methionine + ATP + H2O = S-adenosyl-L-methionine + phosphate + diphosphate
Not found in this genome: MET2 (COG2021), MetE (COG0620), MetK2 (COG1812)

Pathway or system: Methionine biosynthesis.
